Organism: Brassica oleracea
Source: MapMan bin assignment (PLAZA 5.0)

Transcriptional regulator (1):
BolC9t58308H

Transcriptional key regulator (2):
BolC2t07665H, BolC9t57583H

Acyl-CoA synthetase (1):
BolC9t54487H

Hydroxyalkyl alpha-pyrone synthase (5):
BolC7t46509H, BolC3t15595H, BolC4t28136H, BolC3t20825H, BolC1t00388H

Tetraketide alpha-pyrone reductase (3):
BolC3t20308H, BolC5t31230H, BolC6t39285H

Medium-chain fatty acid hydroxylase (1):
BolC5t28854H

Long-chain fatty acid hydroxylase (1):
BolC6t39392H

MapMan bin: Cell wall organisation > sporopollenin > biosynthesis
Identifier: 21.8.1
Parent bin: Cell wall organisation > sporopollenin
Child terms with annotated genes: Cell wall organisation > sporopollenin > biosynthesis > transcriptional regulator (MS1) (1); Cell wall organisation > sporopollenin > biosynthesis > transcriptional key regulator (MS188) (2); Cell wall organisation > sporopollenin > biosynthesis > acyl-CoA synthetase (ACS5) (1); Cell wall organisation > sporopollenin > biosynthesis > hydroxyalkyl alpha-pyrone synthase (5); Cell wall organisation > sporopollenin > biosynthesis > tetraketide alpha-pyrone reductase (TKPR) (3); Cell wall organisation > sporopollenin > biosynthesis > medium-chain fatty acid hydroxylase (DEX2) (1); Cell wall organisation > sporopollenin > biosynthesis > long-chain fatty acid hydroxylase (1)
